A KEGG organism pathway
Organism: Paenibacillus terrae (Prokaryotes > Bacteria > Bacilli > Paenibacillus)
Genes are placed on KEGG's reference pathway by orthology. The organism may not use every step.

## Reactions
* Phosphoenolpyruvate <=> 3-Phosphonopyruvate (R00661, EC 5.4.2.9). Catalysed by phosphoenolpyruvate phosphomutase: HPL003_06765.
* 3-Phosphonopyruvate => Phosphonoacetaldehyde. 3-Phosphonopyruvate <=> Phosphonoacetaldehyde + CO2 (R04053, EC 4.1.1.82). Catalysed by phosphonopyruvate decarboxylase: HPL003_06760.
* Phosphonoacetaldehyde => Acetaldehyde. Phosphonoacetaldehyde + H2O <=> Acetaldehyde + Orthophosphate (R00747, EC 3.11.1.1). Catalysed by phosphonoacetaldehyde hydrolase: HPL003_10035.
* Methylphosphonate => alpha-D-Ribose 1-methylphosphonate 5-triphosphate. ATP + Methylphosphonate <=> alpha-D-Ribose 1-methylphosphonate 5-triphosphate + Adenine (R10185, EC 2.7.8.37). Catalysed by alpha-D-ribose 1-methylphosphonate 5-triphosphate synthase subunit PhnL: HPL003_21645; alpha-D-ribose 1-methylphosphonate 5-triphosphate synthase subunit PhnI: HPL003_21660; alpha-D-ribose 1-methylphosphonate 5-triphosphate synthase subunit PhnH: HPL003_21665; alpha-D-ribose 1-methylphosphonate 5-triphosphate synthase subunit PhnG: HPL003_21670.
* alpha-D-Ribose 1-methylphosphonate 5-phosphate => Methane + alpha-D-Ribose 1,2-cyclic phosphate 5-phosphate. alpha-D-Ribose 1-methylphosphonate 5-phosphate + S-Adenosyl-L-methionine + Reduced acceptor <=> alpha-D-Ribose 1,2-cyclic phosphate 5-phosphate + Methane + L-Methionine + 5'-Deoxyadenosine + Acceptor (R10204, EC 4.7.1.1). Catalysed by alpha-D-ribose 1-methylphosphonate 5-phosphate C-P lyase: HPL003_21655.
* alpha-D-Ribose 1,2-cyclic phosphate 5-phosphate => D-Ribose 1,5-bisphosphate. alpha-D-Ribose 1,2-cyclic phosphate 5-phosphate + H2O <=> D-Ribose 1,5-bisphosphate (R10205, EC 3.1.4.55). Catalysed by phosphoribosyl 1,2-cyclic phosphate phosphodiesterase: HPL003_14785.
* alpha-D-Ribose 1,2-cyclic phosphate 5-phosphate => D-Ribose 2,5-bisphosphate. alpha-D-Ribose 1,2-cyclic phosphate 5-phosphate + H2O <=> D-Ribose 2,5-bisphosphate (R10972, EC 3.1.4.57). Catalysed by phosphoribosyl 1,2-cyclic phosphate 1,2-diphosphodiesterase: HPL003_21630.
* D-Ribose 2,5-bisphosphate => D-Ribose 5-phosphate. D-Ribose 2,5-bisphosphate + H2O <=> D-Ribose 5-phosphate + Orthophosphate (R10973, EC 3.1.4.57). Catalysed by phosphoribosyl 1,2-cyclic phosphate 1,2-diphosphodiesterase: HPL003_21630.
* 2-Aminoethylphosphonate => Phosphonoacetaldehyde. 2-Aminoethylphosphonate + Pyruvate <=> Phosphonoacetaldehyde + L-Alanine (R04152, EC 2.6.1.37). Catalysed by 2-aminoethylphosphonate-pyruvate transaminase: HPL003_06755.

The pathway described above: Phosphonate and phosphinate metabolism - Paenibacillus terrae
KEGG pathway pta00440
Class: Metabolism > Metabolism of other amino acids
